Glyoxylate and dicarboxylate metabolism - Lolium rigidum (rigid ryegrass)
KEGG pathway lrd00630
Organism: Lolium rigidum (rigid ryegrass) (Eukaryotes > Plants > Monocots > Grass family)
Genes are placed on KEGG's reference pathway by orthology. The organism may not use every step.
Class: Metabolism > Carbohydrate metabolism

## Glyoxylate cycle (module M00012, complete in this genome)
1. Acetyl-CoA + Oxaloacetate <=> Citrate. Citrate + CoA <=> Acetyl-CoA + H2O + Oxaloacetate (R00351, EC 2.3.3.1). Catalysed by citrate synthase: 124691920, 124692000, 124692098, 124692101.
2. Citrate <=> cis-Aconitate. Citrate <=> cis-Aconitate + H2O (R01325, EC 4.2.1.3). Catalysed by aconitate hydratase: 124701365, 124701392, 124688961, 124676529.
3. cis-Aconitate <=> Isocitrate. Isocitrate <=> cis-Aconitate + H2O (R01900, EC 4.2.1.3). Catalysed by aconitate hydratase: 124701365, 124701392, 124688961, 124676529.
4. Isocitrate => Glyoxylate. Isocitrate <=> Succinate + Glyoxylate (R00479, EC 4.1.3.1). Catalysed by isocitrate/methylisocitrate lyase: 124669303.
5. Acetyl-CoA + Glyoxylate <=> (S)-Malate. (S)-Malate + CoA <=> Acetyl-CoA + H2O + Glyoxylate (R00472, EC 2.3.3.9). Catalysed by malate synthase: 124674204, 124675059.
6. (S)-Malate <=> Oxaloacetate. (S)-Malate + NAD+ <=> Oxaloacetate + NADH + H+ (R00342, EC 1.1.1.37). Catalysed by malate dehydrogenase: 124705569, 124674218, 124676183; malate dehydrogenase: 124652233, 124652279, 124682611, 124682638, 124704425, 124706054, 124660575, 124707041.

## Photorespiration (module M00532, partly present)
1. D-Ribulose 1,5-bisphosphate => 2-Phosphoglycolate + 3-Phospho-D-glycerate. D-Ribulose 1,5-bisphosphate + Oxygen <=> 3-Phospho-D-glycerate + 2-Phosphoglycolate (R03140, EC 4.1.1.39). Catalysed by ribulose-bisphosphate carboxylase small chain: 124678806, 124679485, 124701867, 124701927, 124669534, 124670048, 124673773, 124674361, 124674363, 124674364, 124674365, 124675839, 124675841, 124676410.
2. 2-Phosphoglycolate => Glycolate. 2-Phosphoglycolate + H2O <=> Glycolate + Orthophosphate (R01334, EC 3.1.3.18). Catalysed by phosphoglycolate phosphatase: 124701892, 124653929, 124654931, 124673680.
3. Glycolate + Oxygen <=> Glyoxylate + Hydrogen peroxide (R00475, EC 1.1.3.15). Catalysed by (S)-2-hydroxy-acid oxidase: 124670116, 124670410, 124704474, 124704498, 124673803, 124673844, 124674689.
4. Hydrogen peroxide => Oxygen. 2 Hydrogen peroxide <=> Oxygen + 2 H2O (R00009, EC 1.11.1.6). Catalysed by catalase: 124701312, 124701321, 124702128, 124702142, 124691473, 124691596.
5. From the product of step 3: Glyoxylate + L-Glutamate => 2-Oxoglutarate + Glycine. Glycine + 2-Oxoglutarate <=> Glyoxylate + L-Glutamate (R00372, EC 2.6.1.4, 2.6.1.44). Catalysed by alanine-glyoxylate transaminase / serine-glyoxylate transaminase / serine-pyruvate transaminase: 124691907, 124694910; glutamate--glyoxylate aminotransferase: 124673839, 124674655.
  Alternative to step 5: Glyoxylate => Glycine. L-Alanine + Glyoxylate <=> Pyruvate + Glycine (R00369, EC 2.6.1.44). Catalysed by alanine-glyoxylate transaminase / serine-glyoxylate transaminase / serine-pyruvate transaminase: 124691907, 124694910; glutamate--glyoxylate aminotransferase: 124673839, 124674655.
6. Glycine => L-Serine. 5,10-Methylenetetrahydrofolate + Glycine + H2O <=> Tetrahydrofolate + L-Serine (R00945, EC 2.1.2.1). Catalysed by glycine hydroxymethyltransferase: 124702789, 124704271, 124706993, 124661720, 124661931.
7. L-Serine + Glyoxylate <=> Hydroxypyruvate + Glycine (R00588, EC 2.6.1.45). Catalysed by alanine-glyoxylate transaminase / serine-glyoxylate transaminase / serine-pyruvate transaminase: 124691907, 124694910.
8. Hydroxypyruvate => D-Glycerate. D-Glycerate + NAD+ <=> Hydroxypyruvate + NADH + H+ (R01388, EC 1.1.1.29, 1.1.1.81). Catalysed by glycerate dehydrogenase: 124691388, 124691523; glyoxylate/hydroxypyruvate reductase: 124679018, 124678688, 124673059, 124673063, 124673064, 124673318, 124673320, 124686919, 124673473, 124674111, 124674112, 124675854, 124664044, 124674704, 124672842, 124676807, 124678707. Alternatively: D-Glycerate + NADP+ <=> Hydroxypyruvate + NADPH + H+ (R01392, EC 1.1.1.79, 1.1.1.81). Catalysed by glyoxylate/hydroxypyruvate reductase: 124679018, 124678688, 124673059, 124673063, 124673064, 124673318, 124673320, 124686919, 124673473, 124674111, 124674112, 124675854, 124664044, 124674704, 124672842, 124676807, 124678707; glyoxylate/succinic semialdehyde reductase: 124692083, 124665867, 124692410.
9. D-Glycerate => 3-Phospho-D-glycerate. ATP + D-Glycerate <=> ADP + 3-Phospho-D-glycerate (R01514, EC 2.7.1.31). Catalysed by D-glycerate 3-kinase: 124659971, 124660138.
10. From the product of step 7: Glycine => Ammonia. Glycine + Tetrahydrofolate + NAD+ <=> 5,10-Methylenetetrahydrofolate + Ammonia + CO2 + NADH + H+ (R01221, EC 1.4.1.27). Catalysed by glycine cleavage system P protein (glycine dehydrogenase): 124667198, 124660045; dihydrolipoyl dehydrogenase: 124706791, 124660301, 124707935, 124646611, 124662671, 124662672; glycine cleavage system T protein (aminomethyltransferase): 124679058, 124669881; glycine cleavage system H protein: 124686500, 124686501, 124705879, 124705890.

## Further reactions
  Acetyl-CoA => Acetoacetyl-CoA. 2 Acetyl-CoA <=> CoA + Acetoacetyl-CoA (R00238, EC 2.3.1.9). Catalysed by acetyl-CoA C-acetyltransferase: 124652828, 124674268, 124661093, 124661114, 124674765.
  Formate <=> CO2. Formate + NAD+ <=> H+ + CO2 + NADH (R00519, EC 1.17.1.9). Catalysed by formate dehydrogenase: 124692970, 124687101.
  Oxalate => Oxalyl-CoA. ATP + Oxalate + CoA <=> AMP + Diphosphate + Oxalyl-CoA (R01558, EC 6.2.1.8). Catalysed by oxalate---CoA ligase: 124671054, 124675697.
  Glycolate <=> Glyoxylate. Glycolate + NADP+ <=> Glyoxylate + NADPH + H+ (R00465, EC 1.1.1.79). Catalysed by glyoxylate/hydroxypyruvate reductase: 124679018, 124678688, 124673059, 124673063, 124673064, 124673318, 124673320, 124686919, 124673473, 124674111, 124674112, 124675854, 124664044, 124674704, 124672842, 124676807, 124678707; glyoxylate/succinic semialdehyde reductase: 124692083, 124665867, 124692410.
  Glycolate <=> Glyoxylate. Glycolate + NAD+ <=> Glyoxylate + NADH + H+ (R00717, EC 1.1.1.29). Catalysed by glycerate dehydrogenase: 124691388, 124691523.
  L-Glutamate => L-Glutamine. ATP + L-Glutamate + Ammonia <=> ADP + Orthophosphate + L-Glutamine (R00253, EC 6.3.1.2). Catalysed by glutamine synthetase: 124678413, 124693074, 124701786, 124701832, 124701833, 124669449, 124704076, 124704094.
  L-Glutamine + 2-Oxoglutarate => L-Glutamate. 2 L-Glutamate + 2 Oxidized ferredoxin <=> L-Glutamine + 2-Oxoglutarate + 2 Reduced ferredoxin + 2 H+ (R00021, EC 1.4.7.1). Catalysed by glutamate synthase (ferredoxin): 124670619, 124670718.
  Acetate => Acetyl-CoA. ATP + Acetate + CoA <=> AMP + Diphosphate + Acetyl-CoA (R00235, EC 6.2.1.1). Catalysed by acetyl-CoA synthetase: 124692316, 124669167; acetate/butyrate---CoA ligase: 124702210, 124702211, 124702227, 124702228.
  N-Formylderivatives => Formate. Formamide + H2O <=> Formate + Ammonia (R00524, EC 3.5.1.49). Catalysed by formamidase: 124665927.
  N-Formylderivatives => Formate. 10-Formyltetrahydrofolate + H2O <=> Formate + Tetrahydrofolate (R00944, EC 3.5.1.10). Catalysed by formyltetrahydrofolate deformylase: 124701151.

## Compounds on the reference map, across all species
Oxygen; CO2; Ammonia; Pyruvate; Acetyl-CoA; L-Glutamate; 2-Oxoglutarate; Hydrogen peroxide; Acetate; Oxaloacetate; Glycine; Succinate; Glyoxylate; Formate; L-Glutamine; L-Serine; Succinyl-CoA; Propanoyl-CoA; Glycerone phosphate; Butanoyl-CoA; (S)-Malate; Citrate; Glycolate; Hydroxypyruvate; 3-Phospho-D-glycerate; Oxalate; D-Glycerate; Glycolaldehyde; Isocitrate; Oxalyl-CoA; Acetoacetyl-CoA; cis-Aconitate; meso-Tartaric acid; 2-Phospho-D-glycerate; (S)-Methylmalonyl-CoA; Formyl-CoA; Crotonoyl-CoA; Pentanoyl-CoA; (R,R)-Tartaric acid; Dihydroxyfumarate; 2-Phosphoglycolate; 4-Hydroxy-2-oxoglutarate; 2-Hydroxy-3-oxopropanoate; D-Ribulose 1,5-bisphosphate; (R)-Methylmalonyl-CoA; Ethylene glycol; Mesaconate; 3-Ethylmalate; 3-Oxalomalate; 3-Propylmalate; Formyl phosphate; 2-Hydroxy-3-oxoadipate; 2-Hydroxy-3-oxosuccinate; trans-2,3-Epoxysuccinate; (R)-3-Hydroxybutanoyl-CoA; L-threo-3-Methylaspartate; L-Malyl-CoA; L-erythro-3-Methylmalyl-CoA; 2-Methylfumaryl-CoA; N-Formylderivatives; (2S)-Ethylmalonyl-CoA; (2S)-Methylsuccinyl-CoA; (2R)-Ethylmalonyl-CoA; D-Ribulose 1-phosphate

## Modules complete in this genome
  Glyoxylate cycle (M00012)
  Glycine cleavage system (M00621)

## Related pathways
  Glycolysis / Gluconeogenesis; Citrate cycle (TCA cycle); Pentose phosphate pathway; Ascorbate and aldarate metabolism; Fatty acid degradation; Purine metabolism; Alanine, aspartate and glutamate metabolism; Glycine, serine and threonine metabolism; Pyruvate metabolism; Carbon fixation by Calvin cycle; Vitamin B6 metabolism; Nitrogen metabolism
